PpGpp biosynthesis in Trebonia kvetii

Class: Purine metabolism. Proteins placed by automatic annotation (unreviewed entries).

Sub-pathway: ppGpp from GTP
Step 1 of 2: GTP diphosphokinase (EC 2.7.6.5). Genes: EAS64_41965 (A0A6P2BNB7), EAS64_32170 (A0A6P2BQW9)
  GTP + ATP = guanosine 3'-diphosphate 5'-triphosphate + AMP [RHEA:22088]
